Tyrosine Biosynthesis (PW401532)

Organism: Kluyvera ascorbata ATCC 33433
Category: Metabolic
Propagated by homology from PW000806

Description:
Tyrosine is one of the amino acid used in protein synthesis. The tyrosine biosynthesis pathways is connected with the chorismate biosynthesis pathway. Chorismate biosynthesis produce the chorismate, which can further be converted to prephenate by T-protein. Combined with cofactor, NAD, prephenate has been further converted to 4-Hydroxyphenylpyruvic acid by T-protein with generated NADH and carbon dioxide. Tyrosine aminotransferase catalyzes 4-Hydroxyphenylpyruvic acid to tyrosine, and also converts glutamic acid to oxoglutaric acid. Tyrosine will be further catalyzed into various molecules such as 2-iminoacetate, p-Cresol, 5'Deoxyadenosine and L-Methionine; or it will be exported from cell via the lysine exporter.

Proteins:
RpoA

Genes in the diagram:
recN, rpoA, trmE

Compounds and other labels in the diagram:
2-iminoacetate; 4-Hydroxyphenylpyruvic acid; 5'-Deoxyadenosine; Carbon dioxide; Chorismate; Hydrogen Ion; L-Glutamic acid; L-Methionine; L-Tyrosine; NAD; NADH; NADP; NADPH; O-Phosphotyrosine; Oxoglutaric acid; p-Cresol; Phosphate; Prephenate; S-Adenosylmethionine; Water